Vesicle trafficking > post-Golgi trafficking > vesicle tethering > TRAPP-II complex-specific components > component TRAPPC13
Chenopodium quinoa, MapMan bin assignment (PLAZA 5.0)

Identifier: 22.3.4.6.4
Parent bin: Vesicle trafficking > post-Golgi trafficking > vesicle tethering > TRAPP-II complex-specific components

Genes assigned to this bin (2):
- AUR62016979
- LOC110693592 (trafficking protein particle complex subunit 13-like)
